Organism: Aggregatibacter segnis ATCC 33393. Proteins placed by automatic annotation (unreviewed entries).

Member: enoyl-[acyl-carrier-protein] reductase (NADH) (EC 1.3.1.9). Genes: fabI (HMPREF9064_1284, E6KYQ2)
  a 2,3-saturated acyl-[ACP] + NAD(+) = a (2E)-enoyl-[ACP] + NADH + H(+) [RHEA:10240]
Member: beta-ketoacyl-[acyl-carrier-protein] synthase III (EC 2.3.1.180). Genes: fabH2 (HMPREF9064_0305, E6KVX3)
  malonyl-[ACP] + acetyl-CoA + H(+) = 3-oxobutanoyl-[ACP] + CO2 + CoA [RHEA:12080]
Member: 3-hydroxyacyl-[acyl-carrier-protein] dehydratase (EC 4.2.1.59); trans-2-decenoyl-[acyl-carrier-protein] isomerase (EC 5.3.3.14). Genes: fabA (HMPREF9064_0999, E6KXW7)
  a (3R)-hydroxyacyl-[ACP] = a (2E)-enoyl-[ACP] + H2O [RHEA:13097]
  (3R)-hydroxydecanoyl-[ACP] = (2E)-decenoyl-[ACP] + H2O [RHEA:41860]
  (2E)-decenoyl-[ACP] = (3Z)-decenoyl-[ACP] [RHEA:23568]
Member: 3-oxoacyl-[acyl-carrier-protein] reductase (EC 1.1.1.100). Genes: fabG2 (HMPREF9064_0308, E6KVX6)
  a (3R)-hydroxyacyl-[ACP] + NADP(+) = a 3-oxoacyl-[ACP] + NADPH + H(+) [RHEA:17397]
Member: beta-ketoacyl-[acyl-carrier-protein] synthase I (EC 2.3.1.41). Genes: fabF3 (HMPREF9064_0526, E6KWI2)
  a fatty acyl-[ACP] + malonyl-[ACP] + H(+) = a 3-oxoacyl-[ACP] + holo-[ACP] + CO2 [RHEA:22836]
  (3Z)-decenoyl-[ACP] + malonyl-[ACP] + H(+) = 3-oxo-(5Z)-dodecenoyl-[ACP] + holo-[ACP] + CO2 [RHEA:54940]
Other members. Genes: fabF (HMPREF9064_0163, E6KVI1), fabF2 (HMPREF9064_0166, E6KVI4), acpP2 (HMPREF9064_0309, E6KVX7), accB (HMPREF9064_0351, E6KW19)

Pathway: fatty acid biosynthesis (lipid metabolism) in Aggregatibacter segnis ATCC 33393.
